Menaquinone biosynthesis in Desulfobulbus propionicus DSM 2032

Class: Quinol/quinone metabolism. Proteins placed by automatic annotation (unreviewed entries).

Sub-pathway: menaquinol from 1,4-dihydroxy-2-naphthoate
Step 2 of 2: demethylmenaquinone methyltransferase (EC 2.1.1.163). Genes: menG (Despr_1796, A0A7U3YM70)
  a 2-demethylmenaquinol + S-adenosyl-L-methionine = a menaquinol + S-adenosyl-L-homocysteine + H(+) [RHEA:42640]

Not placed at a step:
Member: futalosine hydrolase (EC 3.2.2.26). Genes: mqnB (Despr_2780, A0A7U3YP15)
  futalosine + H2O = dehypoxanthine futalosine + hypoxanthine [RHEA:25904]
Member: aminodeoxyfutalosine synthase (EC 2.5.1.120). Genes: mqnE (Despr_1800, A0A7U3YM77)
  3-[(1-carboxyvinyl)-oxy]benzoate + S-adenosyl-L-methionine + H2O = 6-amino-6-deoxyfutalosine + hydrogencarbonate + L-methionine + H(+) [RHEA:33075]
Member: cyclic dehypoxanthinyl futalosine synthase (EC 1.21.98.1). Genes: mqnC (Despr_1799, A0A7U4DPD6)
  dehypoxanthine futalosine + S-adenosyl-L-methionine = cyclic dehypoxanthinylfutalosinate + 5'-deoxyadenosine + L-methionine + H(+) [RHEA:33083]
Member: 5,8-dihydroxy-2-naphthoate synthase (EC 4.1.99.29). Genes: mqnD (Despr_2779, A0A7U3YP20)
  cyclic dehypoxanthinylfutalosinate = 1,4-dihydroxy-6-naphthoate + dihydroxyacetone [RHEA:33087]
Member: chorismate dehydratase (EC 4.2.1.151). Genes: mqnA (Despr_1797, A0A7U4DPD4)
  chorismate = 3-[(1-carboxyvinyl)-oxy]benzoate + H2O [RHEA:40051]
